L-lysine degradation via saccharopine pathway in Rodentibacter mrazii

Class: Amino-acid degradation. Proteins placed by automatic annotation (unreviewed entries).

Sub-pathway: glutaryl-CoA from L-lysine
Step 6 of 6: dihydrolipoyllysine-residue succinyltransferase (EC 2.3.1.61). Genes: BKK47_09585 (A0A1V3IDR2)
  N(6)-[(R)-dihydrolipoyl]-L-lysyl-[protein] + succinyl-CoA = N(6)-[(R)-S(8)-succinyldihydrolipoyl]-L-lysyl-[protein] + CoA [RHEA:15213]
